A KEGG organism pathway
Organism: Ancylobacter novellus (Prokaryotes > Bacteria > Alphaproteobacteria > Ancylobacter)
The steps and any description are KEGG's general ones. This genome's genes are matched to them by orthology.

[Reaction sequence 1]
1) 5-Phospho-alpha-D-ribose 1-diphosphate + L-Glutamine => 5-Phosphoribosylamine. 5-Phosphoribosylamine + Diphosphate + L-Glutamate <=> L-Glutamine + 5-Phospho-alpha-D-ribose 1-diphosphate + H2O (R01072, EC 2.4.2.14). Catalysed by amidophosphoribosyltransferase: Snov_1074.
2) 5-Phosphoribosylamine => 5'-Phosphoribosylglycinamide. ATP + 5-Phosphoribosylamine + Glycine <=> ADP + Orthophosphate + 5'-Phosphoribosylglycinamide (R04144, EC 6.3.4.13). Catalysed by phosphoribosylamine---glycine ligase: Snov_3915.
3) 5'-Phosphoribosylglycinamide => 5'-Phosphoribosyl-N-formylglycinamide. 10-Formyltetrahydrofolate + 5'-Phosphoribosylglycinamide <=> Tetrahydrofolate + 5'-Phosphoribosyl-N-formylglycinamide (R04325, EC 2.1.2.2). Catalysed by phosphoribosylglycinamide formyltransferase 1: Snov_1111.
4) 5'-Phosphoribosyl-N-formylglycinamide => 2-(Formamido)-N1-(5'-phosphoribosyl)acetamidine. ATP + 5'-Phosphoribosyl-N-formylglycinamide + L-Glutamine + H2O <=> ADP + Orthophosphate + 2-(Formamido)-N1-(5'-phosphoribosyl)acetamidine + L-Glutamate (R04463, EC 6.3.5.3). Catalysed by phosphoribosylformylglycinamidine synthase subunit PurS: Snov_2148; phosphoribosylformylglycinamidine synthase subunit PurQ / glutaminase: Snov_2149; phosphoribosylformylglycinamidine synthase subunit PurL: Snov_2150.
5) 2-(Formamido)-N1-(5'-phosphoribosyl)acetamidine => Aminoimidazole ribotide. ATP + 2-(Formamido)-N1-(5'-phosphoribosyl)acetamidine <=> ADP + Orthophosphate + Aminoimidazole ribotide (R04208, EC 6.3.3.1). Catalysed by phosphoribosylformylglycinamidine cyclo-ligase: Snov_1112.
6) Aminoimidazole ribotide => 5-Carboxyamino-1-(5-phospho-D-ribosyl)imidazole. ATP + Aminoimidazole ribotide + HCO3- <=> ADP + Orthophosphate + 5-Carboxyamino-1-(5-phospho-D-ribosyl)imidazole (R07404, EC 6.3.4.18). Catalysed by 5-(carboxyamino)imidazole ribonucleotide synthase: Snov_3115.
7) 5-Carboxyamino-1-(5-phospho-D-ribosyl)imidazole <=> 1-(5-Phospho-D-ribosyl)-5-amino-4-imidazolecarboxylate (R07405, EC 5.4.99.18). Catalysed by 5-(carboxyamino)imidazole ribonucleotide mutase: Snov_3114.
8) 1-(5-Phospho-D-ribosyl)-5-amino-4-imidazolecarboxylate <=> 1-(5'-Phosphoribosyl)-5-amino-4-(N-succinocarboxamide)-imidazole. ATP + 1-(5-Phospho-D-ribosyl)-5-amino-4-imidazolecarboxylate + L-Aspartate <=> ADP + Orthophosphate + 1-(5'-Phosphoribosyl)-5-amino-4-(N-succinocarboxamide)-imidazole (R04591, EC 6.3.2.6). Catalysed by phosphoribosylaminoimidazole-succinocarboxamide synthase: Snov_2147.
9) 1-(5'-Phosphoribosyl)-5-amino-4-(N-succinocarboxamide)-imidazole <=> 1-(5'-Phosphoribosyl)-5-amino-4-imidazolecarboxamide. 1-(5'-Phosphoribosyl)-5-amino-4-(N-succinocarboxamide)-imidazole <=> Fumarate + 1-(5'-Phosphoribosyl)-5-amino-4-imidazolecarboxamide (R04559, EC 4.3.2.2). Catalysed by adenylosuccinate lyase: Snov_2143.
10) 1-(5'-Phosphoribosyl)-5-amino-4-imidazolecarboxamide => 1-(5'-Phosphoribosyl)-5-formamido-4-imidazolecarboxamide. 10-Formyltetrahydrofolate + 1-(5'-Phosphoribosyl)-5-amino-4-imidazolecarboxamide <=> Tetrahydrofolate + 1-(5'-Phosphoribosyl)-5-formamido-4-imidazolecarboxamide (R04560, EC 2.1.2.3). Catalysed by phosphoribosylaminoimidazolecarboxamide formyltransferase / IMP cyclohydrolase: Snov_2815.
11) 1-(5'-Phosphoribosyl)-5-formamido-4-imidazolecarboxamide <=> IMP. IMP + H2O <=> 1-(5'-Phosphoribosyl)-5-formamido-4-imidazolecarboxamide (R01127, EC 3.5.4.10). Catalysed by phosphoribosylaminoimidazolecarboxamide formyltransferase / IMP cyclohydrolase: Snov_2815.

[Reaction sequence 2 (genes listed for only part of it)]
1) AMP => IMP. Reaction R00181. No gene is listed for this step.
2) IMP => Inosine. IMP + H2O <=> Inosine + Orthophosphate (R01126, EC 3.1.3.5). Catalysed by 5'/3'-nucleotidase: Snov_1880.
3) From the substrate of step 1: AMP => Adenosine. AMP + H2O <=> Adenosine + Orthophosphate (R00183, EC 3.1.3.5). Catalysed by 5'/3'-nucleotidase: Snov_1880.
4) Adenosine => Inosine. Adenosine + H2O <=> Inosine + Ammonia (R01560, EC 3.5.4.4). Catalysed by purine-nucleoside/S-methyl-5'-thioadenosine phosphorylase / adenosine deaminase: Snov_2466.
5) Inosine <=> Hypoxanthine. Inosine + Orthophosphate <=> Hypoxanthine + alpha-D-Ribose 1-phosphate (R01863, EC 2.4.2.1). Catalysed by purine-nucleoside/S-methyl-5'-thioadenosine phosphorylase / adenosine deaminase: Snov_2466.
6) Hypoxanthine => Xanthine. Hypoxanthine + NAD+ + H2O <=> Xanthine + NADH + H+ (R01768, EC 1.17.1.4). Catalysed by xanthine dehydrogenase YagR molybdenum-binding subunit: Snov_0396; xanthine dehydrogenase YagS FAD-binding subunit: Snov_0395; xanthine dehydrogenase YagT iron-sulfur-binding subunit: Snov_0394.
7) Xanthine => Urate. Xanthine + NAD+ + H2O <=> Urate + NADH + H+ (R02103, EC 1.17.1.4). Catalysed by xanthine dehydrogenase YagR molybdenum-binding subunit: Snov_0396; xanthine dehydrogenase YagS FAD-binding subunit: Snov_0395; xanthine dehydrogenase YagT iron-sulfur-binding subunit: Snov_0394.

[Reaction sequence 3]
1) IMP => Xanthosine 5'-phosphate. IMP + NAD+ + H2O <=> Xanthosine 5'-phosphate + NADH + H+ (R01130, EC 1.1.1.205). Catalysed by IMP dehydrogenase: Snov_0957.
2) Xanthosine 5'-phosphate => GMP. ATP + Xanthosine 5'-phosphate + Ammonia <=> AMP + Diphosphate + GMP (R01230, EC 6.3.5.2). Catalysed by GMP synthase (glutamine-hydrolysing): Snov_0960, Snov_3392. Alternatively: ATP + Xanthosine 5'-phosphate + L-Glutamine + H2O <=> AMP + Diphosphate + GMP + L-Glutamate (R01231, EC 6.3.5.2). Catalysed by GMP synthase (glutamine-hydrolysing): Snov_0960, Snov_3392.
3) GMP <=> GDP. ATP + GMP <=> ADP + GDP (R00332, EC 2.7.4.8). Catalysed by guanylate kinase: Snov_1090.
4) GDP <=> GTP. ATP + GDP <=> ADP + GTP (R00330, EC 2.7.4.6). Catalysed by nucleoside-diphosphate kinase: Snov_1106.

[Reaction sequence 4]
1) IMP => N6-(1,2-Dicarboxyethyl)-AMP. GTP + IMP + L-Aspartate <=> GDP + Orthophosphate + N6-(1,2-Dicarboxyethyl)-AMP (R01135, EC 6.3.4.4). Catalysed by adenylosuccinate synthase: Snov_2992.
2) N6-(1,2-Dicarboxyethyl)-AMP => AMP. N6-(1,2-Dicarboxyethyl)-AMP <=> Fumarate + AMP (R01083, EC 4.3.2.2). Catalysed by adenylosuccinate lyase: Snov_2143.
3) AMP <=> ADP. ATP + AMP <=> 2 ADP (R00127, EC 2.7.4.3). Catalysed by adenylate kinase: Snov_1469.
4) ADP <=> ATP. ATP + NDP <=> ADP + Nucleoside triphosphate (R00331, EC 2.7.4.6). Catalysed by nucleoside-diphosphate kinase: Snov_1106.

[Reaction sequence 5]
1) GMP => Guanosine. GMP + H2O <=> Guanosine + Orthophosphate (R01227, EC 3.1.3.5). Catalysed by 5'/3'-nucleotidase: Snov_1880.
2) Guanosine <=> Guanine. Guanosine + Orthophosphate <=> Guanine + alpha-D-Ribose 1-phosphate (R02147, EC 2.4.2.1). Catalysed by purine-nucleoside/S-methyl-5'-thioadenosine phosphorylase / adenosine deaminase: Snov_2466.
3) Guanine => Xanthine. Guanine + H2O <=> Xanthine + Ammonia (R01676, EC 3.5.4.3). Catalysed by guanine deaminase: Snov_3385, Snov_3605, Snov_3792.
4) Xanthine => Urate. Reaction R02103 (Snov_0396, Snov_0395, Snov_0394), as in step 7 of reaction sequence 2.

[Reaction sequence 6]
1) ADP => dADP. dADP + Thioredoxin disulfide + H2O <=> Thioredoxin + ADP (R02017, EC 1.17.4.1). Catalysed by ribonucleoside-diphosphate reductase alpha chain: Snov_1319.
2) dADP <=> dATP. ATP + dADP <=> ADP + dATP (R01137, EC 2.7.4.6). Catalysed by nucleoside-diphosphate kinase: Snov_1106.
3) New starting compound: GDP => dGDP. dGDP + Thioredoxin disulfide + H2O <=> GDP + Thioredoxin (R02019, EC 1.17.4.1). Catalysed by ribonucleoside-diphosphate reductase alpha chain: Snov_1319.
4) dGDP <=> dGTP. ATP + dGDP <=> ADP + dGTP (R01857, EC 2.7.4.6). Catalysed by nucleoside-diphosphate kinase: Snov_1106.
5) New starting compound: CDP => dCDP. dCDP + Thioredoxin disulfide + H2O <=> Thioredoxin + CDP (R02024, EC 1.17.4.1). Catalysed by ribonucleoside-diphosphate reductase alpha chain: Snov_1319.
6) dCDP => dCTP. ATP + dCDP <=> ADP + dCTP (R02326, EC 2.7.4.6). Catalysed by nucleoside-diphosphate kinase: Snov_1106.
7) New starting compound: UDP => dUDP. dUDP + Thioredoxin disulfide + H2O <=> Thioredoxin + UDP (R02018, EC 1.17.4.1). Catalysed by ribonucleoside-diphosphate reductase alpha chain: Snov_1319.
8) dUDP => dUTP. ATP + dUDP <=> ADP + dUTP (R02331, EC 2.7.4.6). Catalysed by nucleoside-diphosphate kinase: Snov_1106.

[Reaction sequence 7 (genes listed for only part of it)]
1) Xanthine => Urate. Reaction R02103 (Snov_0396, Snov_0395, Snov_0394), as in step 7 of reaction sequence 2.
2) Urate => 5-Hydroxyisourate. Urate + Oxygen + H2O <=> 5-Hydroxyisourate + Hydrogen peroxide (R02106, EC 1.7.3.3). Catalysed by urate oxidase: Snov_3388.
3) 5-Hydroxyisourate => 5-Hydroxy-2-oxo-4-ureido-2,5-dihydro-1H-imidazole-5-carboxylate. Reaction R06601. No gene is listed for this step.
4) 5-Hydroxy-2-oxo-4-ureido-2,5-dihydro-1H-imidazole-5-carboxylate => (S)-Allantoin. 5-Hydroxy-2-oxo-4-ureido-2,5-dihydro-1H-imidazole-5-carboxylate <=> (S)-Allantoin + CO2 (R06604, EC 4.1.1.97). Catalysed by 2-oxo-4-hydroxy-4-carboxy-5-ureidoimidazoline decarboxylase: Snov_3384.
5) (S)-Allantoin <=> Allantoate. (S)-Allantoin + H2O <=> Allantoate (R02425, EC 3.5.2.5). Catalysed by allantoinase: Snov_2998.
6) Allantoate <=> Urea. Reaction R02422. No gene is listed for this step.

[Further reactions]
D-Ribose 5-phosphate => 5-Phospho-alpha-D-ribose 1-diphosphate. ATP + D-Ribose 5-phosphate <=> AMP + 5-Phospho-alpha-D-ribose 1-diphosphate (R01049, EC 2.7.6.1). Catalysed by ribose-phosphate pyrophosphokinase: Snov_1186, Snov_1191, Snov_2469.
Adenine => Hypoxanthine. Adenine + H2O <=> Hypoxanthine + Ammonia (R01244, EC 3.5.4.2). Catalysed by adenine deaminase: Snov_0479.
Hypoxanthine => IMP. IMP + Diphosphate <=> Hypoxanthine + 5-Phospho-alpha-D-ribose 1-diphosphate (R01132, EC 2.4.2.8). Catalysed by hypoxanthine phosphoribosyltransferase: Snov_3407.
dAMP <=> dADP. ATP + dAMP <=> ADP + dADP (R01547, EC 2.7.4.3). Catalysed by adenylate kinase: Snov_1469.
dAMP <=> Deoxyadenosine. dAMP + H2O <=> Deoxyadenosine + Orthophosphate (R02088, EC 3.1.3.5, 3.1.3.89). Catalysed by 5'/3'-nucleotidase: Snov_1880; 5'-nucleotidase: Snov_3944.
Adenosine <=> Adenine. Adenosine + Orthophosphate <=> Adenine + alpha-D-Ribose 1-phosphate (R01561, EC 2.4.2.1). Catalysed by purine-nucleoside/S-methyl-5'-thioadenosine phosphorylase / adenosine deaminase: Snov_2466.
Xanthine => Xanthosine 5'-phosphate. Xanthosine 5'-phosphate + Diphosphate <=> Xanthine + 5-Phospho-alpha-D-ribose 1-diphosphate (R02142, EC 2.4.2.22, 2.4.2.8). Catalysed by hypoxanthine phosphoribosyltransferase: Snov_3407; xanthine phosphoribosyltransferase: Snov_2083.
Xanthosine 5'-phosphate => Xanthosine. Xanthosine 5'-phosphate + H2O <=> Xanthosine + Orthophosphate (R02719, EC 3.1.3.5). Catalysed by 5'/3'-nucleotidase: Snov_1880.
(S)-Allantoin <=> (R)(-)-Allantoin (R03925, EC 5.1.99.3). Catalysed by allantoin racemase: Snov_0282.
Allantoate => (S)-Ureidoglycine. Allantoate + H2O <=> (S)-Ureidoglycine + Ammonia + CO2 (R02423, EC 3.5.3.9). Catalysed by allantoate deiminase: Snov_1711.
(S)-Ureidoglycolate <=> Urea + Glyoxylate. (S)-Ureidoglycolate <=> Glyoxylate + Urea (R00776, EC 4.3.2.3). Catalysed by ureidoglycolate lyase: Snov_4260.
Urea => HCO3- + Ammonia. Urea + 2 H2O <=> HCO3- + 2 Ammonia (R13420, EC 3.5.1.5). Catalysed by urease subunit alpha: Snov_1390; urease subunit gamma/beta: Snov_1389.
Carbamoyl phosphate => HCO3- + Ammonia. ATP + Ammonia + HCO3- <=> ADP + Carbamoyl phosphate + H2O (R00150, EC 2.7.2.2). Catalysed by carbamate kinase: Snov_4203.
Oxamate => Oxalate + Ammonia. Oxamate + H2O <=> Oxalate + Ammonia (R11617, EC 3.5.1.126). Catalysed by oxamate amidohydrolase: Snov_1719, Snov_3937.
ATP => AMP. ATP + H2O <=> AMP + Diphosphate (R00087, EC 3.6.1.9). Catalysed by nucleoside triphosphate diphosphatase: Snov_1775.
Guanine => GMP. GMP + Diphosphate <=> Guanine + 5-Phospho-alpha-D-ribose 1-diphosphate (R01229, EC 2.4.2.22, 2.4.2.8). Catalysed by hypoxanthine phosphoribosyltransferase: Snov_3407; xanthine phosphoribosyltransferase: Snov_2083.
dGTP => dGMP. dGTP + H2O <=> dGMP + Diphosphate (R01855, EC 3.6.1.-). Catalysed by XTP/dITP diphosphohydrolase: Snov_3839.
dGMP <=> Deoxyguanosine. dGMP + H2O <=> Deoxyguanosine + Orthophosphate (R01968, EC 3.1.3.5, 3.1.3.89). Catalysed by 5'/3'-nucleotidase: Snov_1880; 5'-nucleotidase: Snov_3944.
dGMP <=> dGDP. ATP + dGMP <=> ADP + dGDP (R02090, EC 2.7.4.8). Catalysed by guanylate kinase: Snov_1090.
N6-Succino-2-amino-2'-deoxyadenylate => dZMP. N6-Succino-2-amino-2'-deoxyadenylate <=> dZMP + Fumarate (R12851, EC 4.3.2.2). Catalysed by adenylosuccinate lyase: Snov_2143.
dZMP => dZDP. dZMP + ATP <=> dZDP + ADP (R12852, EC 2.7.4.8). Catalysed by guanylate kinase: Snov_1090.
dZDP => dZTP. dZDP + ATP <=> dZTP + ADP (R12853, EC 2.7.4.6). Catalysed by nucleoside-diphosphate kinase: Snov_1106.
dGTP => Deoxyguanosine. dGTP + H2O <=> Deoxyguanosine + Triphosphate (R01856, EC 3.1.5.1). Catalysed by dGTPase: Snov_1891.
GTP => GMP. GTP + H2O <=> GMP + Diphosphate (R00426, EC 3.6.1.9). Catalysed by nucleoside triphosphate diphosphatase: Snov_1775.
GTP => Guanosine 3'-diphosphate 5'-triphosphate. ATP + GTP <=> AMP + Guanosine 3'-diphosphate 5'-triphosphate (R00429, EC 2.7.6.5). Catalysed by GTP diphosphokinase / guanosine-3',5'-bis(diphosphate) 3'-diphosphatase: Snov_1630.
Guanosine 3'-diphosphate 5'-triphosphate <=> Guanosine 3',5'-bis(diphosphate). Guanosine 3'-diphosphate 5'-triphosphate + H2O <=> Guanosine 3',5'-bis(diphosphate) + Orthophosphate (R03409, EC 3.6.1.11, 3.6.1.40). Catalysed by exopolyphosphatase / guanosine-5'-triphosphate,3'-diphosphate pyrophosphatase: Snov_0954, Snov_1117.
Guanosine 3',5'-bis(diphosphate) <=> GDP. Guanosine 3',5'-bis(diphosphate) + H2O <=> GDP + Diphosphate (R00336, EC 3.1.7.2). Catalysed by GTP diphosphokinase / guanosine-3',5'-bis(diphosphate) 3'-diphosphatase: Snov_1630.
IDP <=> ITP. ATP + IDP <=> ADP + ITP (R00722, EC 2.7.4.6). Catalysed by nucleoside-diphosphate kinase: Snov_1106.
ITP => IMP. ITP + H2O <=> IMP + Diphosphate (R00720, EC 3.6.1.66). Catalysed by XTP/dITP diphosphohydrolase: Snov_3839; nucleoside triphosphate diphosphatase: Snov_1775.
ADP-ribose => D-Ribose 5-phosphate. ADP-ribose + H2O <=> AMP + D-Ribose 5-phosphate (R01054, EC 3.6.1.13, 3.6.1.-). Catalysed by ADP-ribose diphosphatase: Snov_0260.
alpha-D-Ribose 1-phosphate <=> D-Ribose 5-phosphate (R01057, EC 5.4.2.2). Catalysed by phosphoglucomutase: Snov_2250.
XTP => Xanthosine 5'-phosphate. XTP + H2O <=> Xanthosine 5'-phosphate + Diphosphate (R02720, EC 3.6.1.66). Catalysed by XTP/dITP diphosphohydrolase: Snov_3839.
dIDP <=> dITP. ATP + dIDP <=> ADP + dITP (R03530, EC 2.7.4.6). Catalysed by nucleoside-diphosphate kinase: Snov_1106.
dITP => 2'-Deoxyinosine 5'-phosphate. dITP + H2O <=> 2'-Deoxyinosine 5'-phosphate + Diphosphate (R03531, EC 3.6.1.66). Catalysed by XTP/dITP diphosphohydrolase: Snov_3839.
2',3'-Cyclic AMP => 3'-AMP. 2',3'-Cyclic AMP + H2O <=> 3'-AMP (R03537, EC 3.1.4.16). Catalysed by 2',3'-cyclic-nucleotide 2'-phosphodiesterase: Snov_3056.
3'-AMP => Adenosine. 3'-AMP + H2O <=> Adenosine + Orthophosphate (R01562, EC 3.1.3.6). Catalysed by 5'/3'-nucleotidase: Snov_1880.
2',3'-Cyclic GMP => Guanosine 3'-phosphate. 2',3'-Cyclic GMP + H2O <=> Guanosine 3'-phosphate (R05135, EC 3.1.4.16). Catalysed by 2',3'-cyclic-nucleotide 2'-phosphodiesterase: Snov_3056.
Guanosine 3'-phosphate => Guanosine. Guanosine 3'-phosphate + H2O <=> Guanosine + Orthophosphate (R02148, EC 3.1.3.6). Catalysed by 5'/3'-nucleotidase: Snov_1880.
Sulfate => Adenylyl sulfate. ATP + Sulfate <=> Diphosphate + Adenylyl sulfate (R00529, EC 2.7.7.4). Catalysed by bifunctional enzyme CysN/CysC: Snov_3279; sulfate adenylyltransferase subunit 2: Snov_3280.
Adenylyl sulfate => 3'-Phosphoadenylyl sulfate. ATP + Adenylyl sulfate <=> ADP + 3'-Phosphoadenylyl sulfate (R00509, EC 2.7.1.25). Catalysed by bifunctional enzyme CysN/CysC: Snov_3279.

Name of this pathway: Purine metabolism - Ancylobacter novellus
KEGG pathway sno00230
Class: Metabolism > Nucleotide metabolism

[Modules complete in this genome]
De novo purine biosynthesis, PRPP + glutamine => IMP (M00048)
Adenine ribonucleotide biosynthesis, IMP => ADP,ATP (M00049)
Guanine ribonucleotide biosynthesis, IMP => GDP,GTP (M00050)
PRPP biosynthesis, ribose-5P => PRPP (M00005)
Guanine ribonucleotide degradation, GMP => Urate (M00959)
Adenine ribonucleotide degradation, AMP => Urate (M00958)
